Organism: Brassica napus
Source: MapMan bin assignment (PLAZA 5.0)

Genes assigned to this bin (2):
- A03p30840
- C03p37530

MapMan bin: Protein biosynthesis > organelle machinery > plastidial ribosome > plastidial ribosome-associated proteins > ribosome biogenesis GTPase (RgbA)
Identifier: 17.7.2.3.7
Parent bin: Protein biosynthesis > organelle machinery > plastidial ribosome > plastidial ribosome-associated proteins
